Organism: Tatumella morbirosei. Proteins placed by automatic annotation (unreviewed entries).

Sub-pathway: precorrin-2 from uroporphyrinogen III
Step 1 of 1: uroporphyrinogen-III C-methyltransferase (EC 2.1.1.107); precorrin-2 dehydrogenase (EC 1.3.1.76); sirohydrochlorin ferrochelatase (EC 4.99.1.4). Genes: cysG (HA49_07320, A0A095TDW4)
  uroporphyrinogen III + 2 S-adenosyl-L-methionine = precorrin-2 + 2 S-adenosyl-L-homocysteine + H(+) [RHEA:32459]
  precorrin-2 + NAD(+) = sirohydrochlorin + NADH + 2 H(+) [RHEA:15613]
  siroheme + 2 H(+) = sirohydrochlorin + Fe(2+) [RHEA:24360]

Pathway: adenosylcobalamin biosynthesis (cofactor biosynthesis) in Tatumella morbirosei.
